D-Amino acid metabolism - Podarcis muralis (common wall lizard)
KEGG pathway pmua00470
Organism: Podarcis muralis (common wall lizard) (Eukaryotes > Animals > Reptiles > Squamata)
Genes are placed on KEGG's reference pathway by orthology. The organism may not use every step.
Class: Metabolism > Metabolism of other amino acids

Reactions
cis-4-Hydroxy-D-proline => 1-Pyrroline-4-hydroxy-2-carboxylate. cis-4-Hydroxy-D-proline + Oxygen <=> 1-Pyrroline-4-hydroxy-2-carboxylate + Hydrogen peroxide (R04221, EC 1.4.3.3). Catalysed by D-amino-acid oxidase: DAO (114582185).
D-Ornithine => 5-Amino-2-oxopentanoic acid. D-Ornithine + H2O + Oxygen <=> 5-Amino-2-oxopentanoic acid + Ammonia + Hydrogen peroxide (R02457, EC 1.4.3.3). Catalysed by D-amino-acid oxidase: DAO.
D-Arginine => 5-Guanidino-2-oxopentanoate. D-Arginine + H2O + Oxygen <=> 5-Guanidino-2-oxopentanoate + Ammonia + Hydrogen peroxide (R02923, EC 1.4.3.3). Catalysed by D-amino-acid oxidase: DAO.
D-Aspartate => Oxaloacetate. D-Aspartate + H2O + Oxygen <=> Oxaloacetate + Ammonia + Hydrogen peroxide (R00359, EC 1.4.3.1). Catalysed by D-aspartate oxidase: DDO (114594037).
D-Glutamine => D-Glutamate. D-Glutamine + H2O <=> D-Glutamate + Ammonia (R01579, EC 3.5.1.2). Catalysed by glutaminase: GLS2 (114586584), GLS (114607429).
D-Glutamate => 5-Oxo-D-proline. D-Glutamate <=> 5-Oxo-D-proline + H2O (R01583, EC 4.2.1.48). Catalysed by D-glutamate cyclase: DGLUCY (114591021).
D-Serine <=> Pyruvate. D-Serine <=> Pyruvate + Ammonia (R00221, EC 4.3.1.18). Catalysed by D-serine ammonia-lyase: 114607579.
D-Proline => 1-Pyrroline-2-carboxylate. D-Proline + Oxygen <=> 1-Pyrroline-2-carboxylate + Hydrogen peroxide (R02894, EC 1.4.3.3). Catalysed by D-amino-acid oxidase: DAO.
